A KEGG organism pathway
Organism: Thermoproteus uzoniensis (Prokaryotes > Archaea > Thermoproteota > Thermoproteus)
The steps and any description are KEGG's general ones. This genome's genes are matched to them by orthology.

Reactions
L-Tyrosine => L-Tyrosyl-tRNA(Tyr). ATP + L-Tyrosine + tRNA(Tyr) <=> AMP + Diphosphate + L-Tyrosyl-tRNA(Tyr) (R02918, EC 6.1.1.1). Catalysed by tyrosyl-tRNA synthetase: TUZN_1910, TUZN_1751.
L-Alanine => L-Alanyl-tRNA. ATP + L-Alanine + tRNA(Ala) <=> AMP + Diphosphate + L-Alanyl-tRNA (R03038, EC 6.1.1.7). Catalysed by alanyl-tRNA synthetase: TUZN_0156.
L-Arginine => L-Arginyl-tRNA(Arg). ATP + L-Arginine + tRNA(Arg) <=> AMP + Diphosphate + L-Arginyl-tRNA(Arg) (R03646, EC 6.1.1.19). Catalysed by arginyl-tRNA synthetase: TUZN_1502.
L-Aspartate => L-Aspartyl-tRNA(Asn). ATP + L-Aspartate + tRNA(Asn) <=> AMP + Diphosphate + L-Aspartyl-tRNA(Asn) (R03647, EC 6.1.1.23). Catalysed by nondiscriminating aspartyl-tRNA synthetase: TUZN_0620.
L-Asparagine => L-Asparaginyl-tRNA(Asn). ATP + L-Asparagine + tRNA(Asn) <=> AMP + Diphosphate + L-Asparaginyl-tRNA(Asn) (R03648, EC 6.1.1.22). Catalysed by asparaginyl-tRNA synthetase: TUZN_0281, TUZN_0666.
L-Asparaginyl-tRNA(Asn) => L-Aspartyl-tRNA(Asn). L-Asparaginyl-tRNA(Asn) + L-Glutamate + Orthophosphate + ADP <=> L-Aspartyl-tRNA(Asn) + L-Glutamine + ATP + H2O (R04212, EC 6.3.5.6). Catalysed by aspartyl-tRNA(Asn)/glutamyl-tRNA(Gln) amidotransferase subunit A: TUZN_1350, TUZN_0843.
L-Cysteine => L-Cysteinyl-tRNA(Cys). ATP + L-Cysteine + tRNA(Cys) <=> AMP + Diphosphate + L-Cysteinyl-tRNA(Cys) (R03650, EC 6.1.1.16). Catalysed by cysteinyl-tRNA synthetase: TUZN_1604.
Glutaminyl-tRNA => L-Glutamyl-tRNA(Gln). Glutaminyl-tRNA + L-Glutamate + Orthophosphate + ADP <=> L-Glutamyl-tRNA(Gln) + L-Glutamine + ATP + H2O (R03905, EC 6.3.5.7). Catalysed by aspartyl-tRNA(Asn)/glutamyl-tRNA(Gln) amidotransferase subunit A: TUZN_1350, TUZN_0843; glutamyl-tRNA(Gln) amidotransferase subunit E: TUZN_1906; glutamyl-tRNA(Gln) amidotransferase subunit D: TUZN_1433.
Glycine => Glycyl-tRNA(Gly). ATP + Glycine + tRNA(Gly) <=> AMP + Diphosphate + Glycyl-tRNA(Gly) (R03654, EC 6.1.1.14). Catalysed by glycyl-tRNA synthetase: TUZN_1942.
L-Histidine => L-Histidyl-tRNA(His). ATP + L-Histidine + tRNA(His) <=> AMP + Diphosphate + L-Histidyl-tRNA(His) (R03655, EC 6.1.1.21). Catalysed by histidyl-tRNA synthetase: TUZN_0443.
L-Isoleucine => L-Isoleucyl-tRNA(Ile). ATP + L-Isoleucine + tRNA(Ile) <=> AMP + Diphosphate + L-Isoleucyl-tRNA(Ile) (R03656, EC 6.1.1.5). Catalysed by isoleucyl-tRNA synthetase: TUZN_0611.
L-Leucine => L-Leucyl-tRNA. ATP + L-Leucine + tRNA(Leu) <=> AMP + Diphosphate + L-Leucyl-tRNA (R03657, EC 6.1.1.4). Catalysed by leucyl-tRNA synthetase: TUZN_0067.
L-Lysine => L-Lysyl-tRNA. ATP + L-Lysine + tRNA(Lys) <=> AMP + Diphosphate + L-Lysyl-tRNA (R03658, EC 6.1.1.6). Catalysed by lysyl-tRNA synthetase, class II: TUZN_1424.
L-Methionine => L-Methionyl-tRNA. ATP + L-Methionine + tRNA(Met) <=> AMP + Diphosphate + L-Methionyl-tRNA (R03659, EC 6.1.1.10). Catalysed by methionyl-tRNA synthetase: TUZN_0297.
L-Phenylalanine => L-Phenylalanyl-tRNA(Phe). ATP + L-Phenylalanine + tRNA(Phe) <=> AMP + Diphosphate + L-Phenylalanyl-tRNA(Phe) (R03660, EC 6.1.1.20). Catalysed by phenylalanyl-tRNA synthetase alpha chain: TUZN_0809; phenylalanyl-tRNA synthetase beta chain: TUZN_2010.
L-Proline => L-Prolyl-tRNA(Pro). ATP + L-Proline + tRNA(Pro) <=> AMP + Diphosphate + L-Prolyl-tRNA(Pro) (R03661, EC 6.1.1.15). Catalysed by prolyl-tRNA synthetase: TUZN_1183.
L-Serine => L-Seryl-tRNA(Ser). ATP + L-Serine + tRNA(Ser) <=> AMP + Diphosphate + L-Seryl-tRNA(Ser) (R03662, EC 6.1.1.11). Catalysed by seryl-tRNA synthetase: TUZN_1938.
L-Threonine => L-Threonyl-tRNA(Thr). ATP + L-Threonine + tRNA(Thr) <=> AMP + Diphosphate + L-Threonyl-tRNA(Thr) (R03663, EC 6.1.1.3). Catalysed by threonyl-tRNA synthetase: TUZN_1999.
L-Tryptophan => L-Tryptophanyl-tRNA(Trp). ATP + L-Tryptophan + tRNA(Trp) <=> AMP + Diphosphate + L-Tryptophanyl-tRNA(Trp) (R03664, EC 6.1.1.2). Catalysed by tryptophanyl-tRNA synthetase: TUZN_0887.
L-Valine => L-Valyl-tRNA(Val). ATP + L-Valine + tRNA(Val) <=> AMP + Diphosphate + L-Valyl-tRNA(Val) (R03665, EC 6.1.1.9). Catalysed by valyl-tRNA synthetase: TUZN_0544.
L-Aspartate => L-Aspartyl-tRNA(Asp). tRNA(Asp) + L-Aspartate + ATP <=> L-Aspartyl-tRNA(Asp) + Diphosphate + AMP (R05577, EC 6.1.1.23). Catalysed by nondiscriminating aspartyl-tRNA synthetase: TUZN_0620.
L-Glutamate => L-Glutamyl-tRNA(Glu). tRNA(Glu) + L-Glutamate + ATP <=> L-Glutamyl-tRNA(Glu) + Diphosphate + AMP (R05578, EC 6.1.1.17). Catalysed by glutamyl-tRNA synthetase: TUZN_0663.
L-Serine => L-Seryl-tRNA(Sec). ATP + L-Serine + tRNA(Sec) <=> AMP + Diphosphate + L-Seryl-tRNA(Sec) (R08218, EC 6.1.1.11). Catalysed by seryl-tRNA synthetase: TUZN_1938.

Other genes on the map
TUZN_R14: tRNA-Ala [K14218]
TUZN_R04: tRNA-Arg [K14219]
TUZN_R32: tRNA-Arg [K14219]
TUZN_R20: tRNA-Arg [K14219]
TUZN_R36: tRNA-Asn [K14220]
TUZN_R34: tRNA-Gln [K14223]
TUZN_R08: tRNA-Glu [K14224]
TUZN_R25: tRNA-Gly [K14225]
TUZN_R15: tRNA-His [K14226]
TUZN_R23: tRNA-Leu [K14228]
TUZN_R28: tRNA-Leu [K14228]
TUZN_R27: tRNA-Leu [K14228]
TUZN_R30: tRNA-Leu [K14228]
TUZN_R16: tRNA-Lys [K14229]
TUZN_R38: tRNA-Met [K14230]
TUZN_R11: tRNA-Phe [K14231]
TUZN_R19: tRNA-Pro [K14232]
TUZN_R21: tRNA-Pro [K14232]
TUZN_R10: tRNA-Ser [K14233]
TUZN_R13: tRNA-Ser [K14233]
TUZN_R26: tRNA-Ser [K14233]
TUZN_R31: tRNA-Ser [K14233]
TUZN_R05: tRNA-Trp [K14235]
TUZN_R35: tRNA-Tyr [K14236]
TUZN_R24: tRNA-Val [K14237]

This pathway is Aminoacyl-tRNA biosynthesis - Thermoproteus uzoniensis.
KEGG pathway tuz00970
Class: Genetic Information Processing > Translation
